Alginate biosynthesis in Bordetella genomosp. 8

Class: Glycan biosynthesis. Proteins placed by automatic annotation (unreviewed entries).

Other members. Genes: CAL12_00255 (A0A1W6YE97), CAL12_00265 (A0A1W6YED8)
